Enzyme classification > EC_3 hydrolases > EC_3.4 hydrolase acting on peptide bond (peptidase)
Brassica rapa, MapMan bin assignment (PLAZA 5.0)

Identifier: 50.3.4
Parent bin: Enzyme classification > EC_3 hydrolases

Genes assigned to this bin (41):
BraA01t00204Z BraA01t00798Z BraA01t02227Z BraA01t02322Z BraA02t07076Z BraA02t07798Z BraA03t10432Z BraA03t10434Z BraA03t10616Z BraA03t10617Z BraA03t13840Z BraA03t13965Z BraA03t14099Z BraA03t14463Z BraA04t16602Z BraA05t20133Z BraA05t20573Z BraA05t21355Z BraA05t23026Z BraA06t24750Z BraA06t24793Z BraA07t28886Z BraA07t28887Z BraA07t31478Z BraA08t32081Z
BraA08t32417Z BraA08t33117Z BraA08t34197Z BraA08t34790Z BraA08t35431Z BraA08t35511Z BraA09t35721Z BraA09t35928Z BraA09t37533Z BraA09t40495Z BraA10t42493Z BraA10t42759Z BraA10t42761Z BraA10t42762Z BraA10t43515Z BraA10t43881Z
